# DNA replication - Campylobacter molothri
KEGG pathway cmol03030
Organism: Campylobacter molothri (Prokaryotes > Bacteria > Campylobacterota > Campylobacter)
Genes are placed on KEGG's reference pathway by orthology. The organism may not use every step.
Only part of this genome's gene assignments is listed here.
Class: Genetic Information Processing > Replication and repair

A complex network of interacting proteins and enzymes is required for DNA replication. Generally, DNA replication follows a multistep enzymatic pathway. At the DNA replication fork, a DNA helicase (DnaB or MCM complex) precedes the DNA synthetic machinery and unwinds the duplex parental DNA in cooperation with the SSB or RPA. On the leading strand, replication occurs continuously in a 5 to 3 direction, whereas on the lagging strand, DNA replication occurs discontinuously by synthesis and joining of short Okazaki fragments. In prokaryotes, the leading strand replication apparatus consists of a DNA polymerase (pol III core), a sliding clamp (beta), and a clamp loader (gamma delta complex). The DNA primase (DnaG) is needed to form RNA primers. Normally, during replication of the lagging-strand DNA template, an RNA primer is removed either by an RNase H or by the 5 to 3 exonuclease activity of DNA pol I, and the DNA ligase joins the Okazaki fragments. In eukaryotes, three DNA polymerases (alpha, delta, and epsilon) have been identified. DNA primase forms a permanent complex with DNA polymerase alpha. PCNA and RFC function as a clamp and a clamp loader. FEN 1 and RNase H1 remove the RNA from the Okazaki fragments and DNA ligase I joins the DNA.

Genes:
- ligA (CMOL_0284): DNA ligase (NAD+) [K01972; EC 6.5.1.2]
- dnaB (CMOL_0664): replicative DNA helicase [K02314; EC 5.6.2.3]
- dnaG (CMOL_1251): DNA primase [K02316; EC 2.7.7.101]
- dnaE (CMOL_0469): DNA polymerase III subunit alpha [K02337; EC 2.7.7.7]
- dnaN (CMOL_0002): DNA polymerase III subunit beta [K02338; EC 2.7.7.7]
- holA (CMOL_0390): DNA polymerase III subunit delta [K02340; EC 2.7.7.7]
- holB (CMOL_0282): DNA polymerase III subunit delta' [K02341; EC 2.7.7.7]
- dnaQ (CMOL_0229): DNA polymerase III subunit epsilon [K02342; EC 2.7.7.7]
- dnaX (CMOL_0867): DNA polymerase III subunit gamma/tau [K02343; EC 2.7.7.7]
- ssb (CMOL_0776): single-strand DNA-binding protein [K03111]
- rnhA (CMOL_1249): ribonuclease HI [K03469; EC 3.1.26.4]
- rnhB (CMOL_0010): ribonuclease HII [K03470; EC 3.1.26.4]
